One subsystem of EMBL GEMs Bacillus hemicellulosilyticus JCM 9152, a genome-scale metabolic model of Bacillus hemicellulosilyticus JCM 9152: 9 reactions and 1 gene.
The model file names no subsystems; reactions are grouped by the subsystem or pathway that their identifiers have in BiGG, VMH, KEGG or MetaCyc, so a group may be only a fragment of its pathway.

1. FASm220
   3 H+ + (S)-Methylmalonyl-CoA + 2 NADPH + Arachidic acid => CO2 + CoA + H2O + 2 NADP+ + Methyl behenic acid  (cytosol)
   Genes: WP_035347016.1

2. FASm240
   3 H+ + (S)-Methylmalonyl-CoA + 2 NADPH + Methyl behenic acid => CO2 + CoA + H2O + 2 NADP+ + Dimethyl lignoceric acid  (cytosol)
   Genes: WP_035347016.1

3. FASm260
   3 H+ + (S)-Methylmalonyl-CoA + 2 NADPH + Dimethyl lignoceric acid => CO2 + CoA + H2O + 2 NADP+ + Tri-methyl hexacosanoate  (cytosol)
   Genes: WP_035347016.1

4. FASm280
   3 H+ + (S)-Methylmalonyl-CoA + 2 NADPH + Tri-methyl hexacosanoate => CO2 + CoA + H2O + 2 NADP+ + Tetra-methyl octacosanoate  (cytosol)
   Genes: WP_035347016.1

5. PDIMAS
   2 H+ + 2 Tetra-methyl octacosanoate + Phthiocerol A => 2 H2O + Phthiocerol dimycocerosate A (Mtb)  (cytosol)

6. PREPTHS
   14 H+ + 2 Malonyl-CoA + 2 (S)-Methylmalonyl-CoA + 10 NADPH + Eicosanoyl-ACP (n-C20:0) => 2 CO2 + 4 CoA + 5 H2O + 10 NADP+ + Phthiocerol precursor bound ACP  (cytosol)

7. PREPHACPH
   H2O + Phthiocerol precursor bound ACP => Acyl carrier protein + H+ + Phthiocerol precursor  (cytosol)

8. PHTHDLS
   H+ + Phthiocerol precursor => CO2 + Phthiodolone  (cytosol)

9. PHTHS
   S-Adenosyl-L-methionine + NADPH + Phthiodolone => S-Adenosyl-L-homocysteine + NADP+ + Phthiocerol A  (cytosol)

Subsystem: Membrane Metabolism